# Chromatin organisation > chromatin remodeling complexes > RVB helicase component

Organism: Cyanidioschyzon merolae
Source: MapMan bin assignment (Mercator4 X4, Ensembl Plants 39)

Genes assigned to this bin (2):
- CYME_CMH022C (RuvB-like DNA/RNA helicase pontin)
- CYME_CMT427C (RuvB-like DNA/RNA helicase reptin)

Identifier: 12.4.3
Parent bin: Chromatin organisation > chromatin remodeling complexes
